Organism: Carica papaya
Source: MapMan bin assignment (PLAZA 5.0)

Genes assigned to this bin (1):
- Cpa.g.sc1289.1

MapMan bin: Protein modification > phosphorylation > CAMK protein kinase superfamily > protein kinase (CCaMK)
Identifier: 18.4.5.8
Parent bin: Protein modification > phosphorylation > CAMK protein kinase superfamily
